Cobalamin transport and metabolism - Sphingomonas paludis CJ99
KEGG pathway spaf04980
Organism: Sphingomonas paludis CJ99 (Prokaryotes > Bacteria > Alphaproteobacteria > Sphingomonadales)
Projected from a reference pathway through KEGG orthologs, so not all of it need apply to this organism.
Only part of this genome's gene assignments is listed here.
Class: Organismal Systems > Digestive system

Interactions and regulation (reference wiring, genes placed by orthology):
* Cobamide coenzyme activates scpA.

Genes:
* scpA (ACPVPU_07905): methylmalonyl-CoA mutase [K01847; EC 5.4.99.2]
